AMP biosynthesis via de novo pathway in Alistipes putredinis DSM 17216

Class: Purine metabolism. Proteins placed by automatic annotation (unreviewed entries).

Sub-pathway: AMP from IMP
Step 1 of 2: adenylosuccinate synthase (EC 6.3.4.4). Genes: purA (ALIPUT_00286, B0MST0)
  IMP + L-aspartate + GTP = N(6)-(1,2-dicarboxyethyl)-AMP + GDP + phosphate + 2 H(+) [RHEA:15753]
Step 2 of 2: adenylosuccinate lyase (EC 4.3.2.2). Genes: purB (ALIPUT_01334, B0MW33)
  (2S)-2-[5-amino-1-(5-phospho-beta-D-ribosyl)imidazole-4-carboxamido]succinate = 5-amino-1-(5-phospho-beta-D-ribosyl)imidazole-4-carboxamide + fumarate [RHEA:23920]
  N(6)-(1,2-dicarboxyethyl)-AMP = fumarate + AMP [RHEA:16853]
